Ribosome biogenesis in eukaryotes - Desulfuromonas soudanensis
KEGG pathway des03008
Organism: Desulfuromonas soudanensis (Prokaryotes > Bacteria > Thermodesulfobacteriota > Desulfuromonas)
Derived from the reference map by orthology, which does not show that the pathway is active here.
Class: Genetic Information Processing > Translation

## Genes
  DSOUD_1938: RNAse III [K03685; EC 3.1.26.3]
  DSOUD_0095: serine/threonine-protein kinase [K07178; EC 2.7.11.1]
